Fatty acid beta-oxidation in Roseinatronobacter ekhonensis

Class: Lipid metabolism. Proteins placed by automatic annotation (unreviewed entries).

Member: 3-hydroxyacyl-CoA dehydrogenase (EC 1.1.1.35). Genes: fadJ (ROE7235_02018, A0A3B0M9C8), fadB (ROE7235_00902, A0A3B0MTB8)
  a (3S)-3-hydroxyacyl-CoA + NAD(+) = a 3-oxoacyl-CoA + NADH + H(+) [RHEA:22432]
